Organism: Ananas comosus
Source: MapMan bin assignment (PLAZA 5.0)

Genes assigned to this bin (1):
- LOC109724842 (chlorophyll a-b binding protein 8, chloroplastic)

MapMan bin: Photosynthesis > photophosphorylation > photosystem I > LHC-I complex > component LHCa3
Identifier: 1.1.4.1.3
Parent bin: Photosynthesis > photophosphorylation > photosystem I > LHC-I complex
